EMBL GEMs Nocardia thailandica NBRC 100428: Glycine and Serine Metabolism
Organism: Nocardia thailandica NBRC 100428
9 reactions and 10 genes.
The model file names no subsystems; reactions are grouped by the subsystem or pathway that their identifiers have in BiGG, VMH, KEGG or MetaCyc, so a group may be only a fragment of its pathway.

1. D-serine dehydrogenase
   NADP+ + D-Serine <-> 2-Aminomalonate semialdehyde + H+ + NADPH  (cytosol)
   Genes: WP_043658602.1

2. L-serine dehydrogenase, EC 1.1.1.276
   NADP+ + L-Serine <-> 2-Aminomalonate semialdehyde + H+ + NADPH  (cytosol)
   Genes: WP_043658602.1

3. Glycerate kinase, EC 2.7.1.31
   ATP + (R)-Glycerate -> D-Glycerate 2-phosphate + ADP + H+  (cytosol)
   Genes: WP_043659469.1

4. Phosphoglycerate dehydrogenase, EC 1.1.1.95
   3-Phospho-D-glycerate + NAD+ -> 3-Phosphohydroxypyruvate + H+ + NADH  (cytosol)
   Genes: WP_043661584.1

5. Phosphoserine transaminase, EC 2.6.1.52
   3-Phosphohydroxypyruvate + L-Glutamate -> 2-Oxoglutarate + O-Phospho-L-serine  (cytosol)
   Genes: WP_043647503.1

6. Phosphoserine phosphatase (L-serine), EC 3.1.3.3
   H2O + O-Phospho-L-serine -> Phosphate + L-Serine  (cytosol)
   Genes: WP_043658567.1 or WP_052314358.1 or WP_085999655.1

7. Glycine hydroxymethyltransferase, reversible, EC 2.1.2.1
   L-Serine + 5,6,7,8-Tetrahydrofolate <-> Glycine + H2O + 5,10-Methylenetetrahydrofolate  (cytosol)
   Genes: WP_043657155.1

8. Glycine C-acetyltransferase, EC 2.3.1.37
   Acetyl-CoA + Glycine <-> L-2-Amino-3-oxobutanoate + CoA  (cytosol)
   Genes: WP_085999657.1

9. L-serine deaminase, EC 4.3.1.19
   L-Serine -> Ammonium + Pyruvate  (cytosol)
   Genes: WP_043650723.1